Path2Models BMID000000140474: Reactions with no subsystem (part 1 of 4)
Organism: Caldicellulosiruptor hydrothermalis (strain DSM 18901 / VKM B-2411 / 108)
515 reactions and 278 genes.

- C15814 <=> C15815 in the intracellular. R07462 (EC 2.7.7.73), encoded by Calhy_2277.
- 2-iminoacetate + C15815 + L-tyrosine zwitterion <=> 4-methyl-5-(2-phosphonatooxyethyl)thiazole(2-) in the intracellular. R07465, encoded by Calhy_2279.
- 4-methyl-5-(2-phosphonatooxyethyl)thiazole(2-) <=> C15815 + 1-deoxy-D-xylulose 5-phosphate(2-) + L-tyrosine zwitterion in the intracellular. R07464, encoded by Calhy_2279 or Calhy_2278 or Calhy_2456.
- 2-iminoacetate + 1-deoxy-D-xylulose 5-phosphate(2-) + a thiocarboxy-adenylated-[ThiS-Protein] <=> a ThiS sulfur-carrier protein + 2 H2O + (R,Z)- 2-(2-carboxy-4-methylthiazol-5(2H)-ylidene)ethyl phosphate in the intracellular. MNXR24802_i (EC 2.8.1.10), no gene assigned.
- diphosphate(3-) + a carboxy-adenylated-[ThiS sulfur-carrier protein] <=> a ThiS sulfur-carrier protein + ATP in the intracellular. MNXR24017_i (EC 2.7.7.73), no gene assigned.
- 2 H(+) + 2-Methyl-4-amino-5-hydroxymethylpyrimidine diphosphate + (R,Z)- 2-(2-carboxy-4-methylthiazol-5(2H)-ylidene)ethyl phosphate <=> diphosphate(3-) + CO(2) + thiamine(1+) monophosphate(2-) in the intracellular. MNXR62641_i (EC 2.5.1.3), encoded by MetaCyc_GHA8_2338_MONOMER.
- H(+) + 3-methyl-2-oxobutanoate + Enzyme N6-(lipoyl)lysine <=> CO(2) + [Dihydrolipoyllysine-residue (2-methylpropanoyl)transferase] S-(2-methylpropanoyl)dihydrolipoyllysine in the intracellular. 3-methyl-2-oxobutanoate:[dihydrolipoyllysine-residue (2-methylpropanoyl)transferase] lipoyllysine 2-oxidoreductase (decarboxylating, acceptor-2-methylpropanoylating) (EC 1.2.4.4), encoded by Calhy_1965.
- H(+) + (S)-3-methyl-2-oxovalerate + Enzyme N6-(lipoyl)lysine <=> CO(2) + [Dihydrolipoyllysine-residue (2-methylpropanoyl)transferase] S-(2-methylbutanoyl)dihydrolipoyllysine in the intracellular. (S)-3-Methyl-2-oxopentanoate:[dihydrolipoyllysine-residue (2-methylpropanoyl)transferase] lipoyllysine 2-oxidoreductase (decarboxylating, acceptor-2-methylpropanoylating) (EC 1.2.4.4), encoded by Calhy_1965.
- H(+) + 4-methyl-2-oxopentanoate + Enzyme N6-(lipoyl)lysine <=> CO(2) + [Dihydrolipoyllysine-residue (2-methylpropanoyl)transferase] S-(3-methylbutanoyl)dihydrolipoyllysine in the intracellular. 4-methyl-2-oxopentanoate:[dihydrolipoyllysine-residue (2-methylpropanoyl)transferase] lipoyllysine 2-oxidoreductase (decarboxylating, acceptor-2-methylpropanoylating) (EC 1.2.4.4), encoded by Calhy_1965.
- CoA + pyruvate + NAD(+) <=> NADH(2-) + CO(2) + acetyl-CoA(4-) in the intracellular. pyruvate:NAD+ 2-oxidoreductase (CoA-acetylating) (EC 1.2.1.-, 1.2.1.51, 1.2.4.1, 1.8.1.4, 2.3.1.12), encoded by Calhy_1041 or Calhy_1042 or Calhy_1813 or Calhy_1814 or Calhy_1815 or Calhy_1816 or Calhy_1966 or Calhy_1967 or MetaCyc_GHA8_2019_MONOMER.
- 5,6,7,8-tetrahydrosarcinapterin + acetyl-CoA(4-) <=> 5-methyltetrahydrosarcinapterin(4-) + CoA + carbon monoxide(1+) in the intracellular. Tetrahydrosarcinapterin + Acetyl-CoA <=> 5-Methyl-H4SPT + CoA + CO (EC 2.3.1.-), encoded by Calhy_0239 or Calhy_0240.
- a biotinylated [BCCP dimer] + malonyl-CoA <=> a carboxylated-biotinylated [BCCP dimer] + acetyl-CoA(4-) in the intracellular. MNXR63875_i (EC 6.4.1.2), no gene assigned.
- H(+) + a carboxylated-biotinylated [BCCP dimer] + ADP + phosphate <=> ATP + bicarbonate + a biotinylated [BCCP dimer] in the intracellular. MNXR20175_i (EC 6.3.4.14), no gene assigned.
- 2 H(+) + carbamoyl phosphate(2-) + 2 ADP + phosphate <=> NH4(+) + 2 ATP + bicarbonate in the intracellular. R07641 (EC 6.3.4.16, 6.3.5.5), encoded by MetaCyc_GHA8_1230_MONOMER or MetaCyc_GHA8_1231_MONOMER or MetaCyc_GHA8_1395_MONOMER.
- H(+) + ADP + phosphate + malonyl-CoA <=> acetyl-CoA(4-) + ATP + bicarbonate in the intracellular. MNXR61852_i (EC 6.4.1.2), encoded by MetaCyc_GHA8_1454_MONOMER.
- oxaloacetate + phosphate <=> bicarbonate + phosphoenolpyruvate in the intracellular. MNXR6776_i (EC 4.1.1.31), no gene assigned.
- pyruvate + 3'-phospho-L-histidine <=> a [protein]-L-histidine + phosphoenolpyruvate in the intracellular. MNXR61613_i (EC 2.7.3.9), encoded by MetaCyc_GHA8_2537_MONOMER.
- H(+) + a protein N-phospho-L-histidine + ADP <=> ATP + a [protein]-L-histidine in the intracellular. MNXR19579_i (EC 2.7.13.3), encoded by MetaCyc_GHA8_1474_MONOMER.
- CO(2) + phosphoenolpyruvate + IDP <=> ITP(3-) + oxaloacetate in the intracellular. MNXR62608_i (EC 4.1.1.32), encoded by MetaCyc_GHA8_2319_MONOMER.
- CoA + a [pyruvate dehydrogenase E2 protein] N6-S-acetyldihydrolipoyl-L-lysine <=> a [pyruvate dehydrogenase E2 protein] N6-dihydrolipoyl-L-lysine + acetyl-CoA(4-) in the intracellular. MNXR24111_i (EC 2.3.1.12), no gene assigned.
- H(+) + NADH(2-) + a [pyruvate dehydrogenase E2 protein] N6-lipoyl-L-lysine <=> a [pyruvate dehydrogenase E2 protein] N6-dihydrolipoyl-L-lysine + NAD(+) in the intracellular. MNXR24110_i (EC 1.8.1.4), encoded by MetaCyc_GHA8_2019_MONOMER.
- CoA + 2-oxoglutarate + NAD(+) <=> NADH(2-) + CO(2) + succinyl-CoA(5-) in the intracellular. 2-Oxoglutarate dehydrogenase complex (EC 1.2.1.52, 1.2.4.2, 1.8.1.4, 2.3.1.61), encoded by Calhy_1638 or Calhy_1639 or Calhy_1640 or Calhy_1641 or Calhy_1966.
- 2 H(+) + 2-oxoglutarate + Enzyme N6-(lipoyl)lysine <=> CO(2) + [Dihydrolipoyllysine-residue succinyltransferase] S-succinyldihydrolipoyllysine in the intracellular. 2-oxoglutarate:[dihydrolipoyllysine-residue succinyltransferase]-lipoyllysine 2-oxidoreductase (decarboxylating, acceptor-succinylating) (EC 1.2.4.2), encoded by Calhy_1638 or Calhy_1639 or Calhy_1640 or Calhy_1641 or Calhy_1966.
- NAD(+) + (2R,3S)-3-isopropylmalate(2-) <=> NADH(2-) + CO(2) + 4-methyl-2-oxopentanoate in the intracellular. RXN-13158.c (EC 1.1.1.85), encoded by Calhy_0656 or MetaCyc_GHA8_673_MONOMER.
- 2 H(+) + L-2-amino-3-oxobutanoate <=> ammonioacetone + CO(2) in the intracellular. R03758 (EC 1.1.1.103), no gene assigned.
- H(+) + H(+) + 3-ureido-isobutyrate + H2O <=> CO(2) + NH4(+) + (R)-3-aminoisobutyric acid zwitterion in the intracellular. MNXR55115_i (EC 3.5.1.6), no gene assigned.
- CO(2) + reduced ferredoxin + indol-3-ylacetyl-CoA(4-) <=> CoA + oxidized ferredoxin + 3-(indol-3-yl)pyruvate in the intracellular. 3-(indol-3-yl)pyruvate:ferredoxin oxidoreductase (decarboxylating,CoA-indole-acetylating) (EC 1.2.7.8), encoded by MetaCyc_GHA8_1273_MONOMER or MetaCyc_GHA8_1767_MONOMER or MetaCyc_GHA8_1274_MONOMER.
- 2 H(+) + reduced ferredoxin <=> oxidized ferredoxin + H2 in the intracellular. hydrogen:ferredoxin oxidoreductase (EC 1.12.7.2, 1.12.99.-), encoded by MetaCyc_GHA8_1471_MONOMER.
- 3 H(+) + 2 reduced ferredoxin + fatty acid anion <=> 2 oxidized ferredoxin + H2O + aldehyde in the intracellular. aldehyde:ferredoxin oxidoreductase (EC 1.2.7.5), encoded by MetaCyc_GHA8_1913_MONOMER.
- 3 H(+) + NH4(+) + 2 reduced ferredoxin + 2-oxoglutarate <=> 2 oxidized ferredoxin + H2O + L-glutamate in the intracellular. L-glutamate:ferredoxin oxidoreductase (deaminating) (EC 1.4.7.1), encoded by MetaCyc_GHA8_739_MONOMER.
- 2 H2O + 2 ATP + 2 L-glutamine zwitterion + cobyrinate <=> 3 H(+) + 2 ADP + 2 L-glutamate + 2 phosphate + cob(II)yrinic acid a,c diamide(4-) in the intracellular. MNXR63614_i (EC 6.3.5.11), encoded by MetaCyc_GHA8_621_MONOMER or MetaCyc_GHA8_2670_MONOMER.
- ATP + an N10-formyl-tetrahydrofolate + L-glutamate <=> ADP + an N10-formyl-tetrahydrofolate + phosphate in the intracellular. MNXR37110_i (EC 6.3.2.17), no gene assigned.
- ADP + an N10-formyl-tetrahydrofolate + phosphate <=> a tetrahydrofolate-glutamate + ATP + formate in the intracellular. MNXR22734_i (EC 6.3.4.3), encoded by MetaCyc_GHA8_568_MONOMER.
- H(+) + N(2)-formyl-N(1)-(5-phospho-D-ribosyl)glycinamide(2-) + ADP + phosphate <=> ATP + formate + N(1)-(5-phospho-D-ribosyl)glycinamide(1-) in the intracellular. glycinamide ribonucleotide transformylase (EC 2.1.2.-), encoded by MetaCyc_GHA8_1334_MONOMER.
- H2O + formyl-L-methionyl peptide <=> H(+) + formate + methionyl peptide in the intracellular. Formyl-L-methionyl peptide amidohydrolase (EC 3.5.1.88), encoded by MetaCyc_GHA8_1741_MONOMER.
- 3 H(+) + 5'-deoxyadenosine + formate + L-methionine zwitterion + 4-amino-2-methyl-5-phosphonatomethylpyrimidine(2-) + carbon monoxide <=> S-adenosyl-L-methionine + 5-amino-1-(5-phosphonato-D-ribosyl)imidazol-3-ium in the intracellular. MNXR57577_i (EC 4.1.99.17), encoded by MetaCyc_GHA8_2337_MONOMER.
- H(+) + a 2'-O-methylguanosine18 in tRNA + S-adenosyl-L-homocysteine <=> S-adenosyl-L-methionine + a guanosine18 in tRNA in the intracellular. MNXR56999_i (EC 2.1.1.34), encoded by MetaCyc_GHA8_1562_MONOMER.
- 2 5'-deoxyadenosine + 2 L-methionine zwitterion + a [lipoyl-carrier protein] N6-lipoyl-L-lysine <=> 2 S-adenosyl-L-methionine + a [lipoyl-carrier protein] N6-octanoyl-L-lysine + 2 hydrogen sulfide in the intracellular. MNXR63990_i (EC 2.8.1.8), encoded by MetaCyc_GHA8_2021_MONOMER.
- a [glycine-cleavage complex H protein] N6-octanoyl-L-lysine + lipoylprotein <=> a [lipoyl-carrier protein] N6-octanoyl-L-lysine + glycine cleavage system lipoyl carrier in the intracellular. MNXR62756_i (EC 2.3.1.-), no gene assigned.
- ATP + octanoate + lipoylprotein <=> diphosphate(3-) + AMP + a [lipoyl-carrier protein] N6-octanoyl-L-lysine in the intracellular. MNXR63877_i, no gene assigned.
- an octanoyl-[acp] + lipoylprotein <=> a [lipoyl-carrier protein] N6-octanoyl-L-lysine + holo-[acyl-carrier protein] in the intracellular. MNXR63989_i (EC 2.3.1.181), encoded by MetaCyc_GHA8_2022_MONOMER.
- a 1,2-diacylglycerol-3-phosphate + holo-[acyl-carrier protein] <=> 1-acyl-sn-glycerol 3-phosphate + acyl-[acyl-carrier protein] in the intracellular. acyl-ACP:1-acyl-sn-glycerol-3-phosphate 2-O-acyltransferase (EC 2.3.1.51), encoded by MetaCyc_GHA8_1444_MONOMER.
- a 1,2-diacylglycerol-3-phosphate + holo-[acyl-carrier protein] <=> 1-acyl-sn-glycerol 3-phosphate + a 2,3,4-saturated fatty acyl-[acp] in the intracellular. MNXR63931_i (EC 2.3.1.51), no gene assigned.
- H(+) + NADH(2-) + a trans-2-enoyl-[acyl-carrier protein] <=> a 2,3,4-saturated fatty acyl-[acp] + NAD(+) in the intracellular. MNXR20330_i (EC 1.3.1.9), no gene assigned.
- H(+) + a trans-2-enoyl-[acyl-carrier protein] + NADPH <=> NADP(+) + a 2,3,4-saturated fatty acyl-[acp] in the intracellular. MNXR20331_i (EC 1.3.1.10), no gene assigned.
- CO(2) + a 3-oxoacyl-[acp] + holo-[acyl-carrier protein] <=> a 2,3,4-saturated fatty acyl-[acp] + a malonyl-[acp] in the intracellular. MNXR36837_i (EC 2.3.1.41), no gene assigned.
- H(+) + holo-[acyl-carrier protein] + malonyl-CoA <=> CoA + a malonyl-[acp] in the intracellular. MNXR62017_i (EC 2.3.1.39), encoded by MetaCyc_GHA8_1623_MONOMER.
- a 3-oxo-glutaryl-[acp] methyl ester + CoA + CO(2) <=> a malonyl-[acp] + malonyl-CoA methyl ester in the intracellular. MNXR62388_i (EC 2.3.1.180), encoded by MetaCyc_GHA8_1624_MONOMER.
- CoA + CO(2) + an acetoacetyl-[acp] <=> acetyl-CoA(4-) + a malonyl-[acp] in the intracellular. MNXR19386_i (EC 2.3.1.180), encoded by MetaCyc_GHA8_1624_MONOMER.
- a cis-delta7-C26:1-[acp] + a malonyl-[acp] <=> a cis-delta9-3-oxo-C28:1-[acp] + CO(2) + holo-[acyl-carrier protein] in the intracellular. MNXR64033_i (EC 2.3.1.41), encoded by MetaCyc_GHA8_1620_MONOMER.
- H(+) + a cis-delta9-3-oxo-C28:1-[acp] + NADPH <=> a cis-delta9-3-hydroxyC28:1-[acp] + NADP(+) in the intracellular. MNXR64035_i (EC 1.1.1.100), encoded by MetaCyc_GHA8_1622_MONOMER.
- H(+) + NADPH + selenodiglutathione(2-) <=> H(+) + NADP(+) + glutathione + glutathioselenol(1-) in the intracellular. MNXR62701_i, no gene assigned.
- H(+) + NADPH + glutathioselenol(1-) <=> NADP(+) + glutathione + hydrogen selenide in the intracellular. MNXR62703_i, no gene assigned.
- 3 H(+) + selenous acid + AMP + glutathione disulfide(2-) <=> 2 H(+) + adenosine 5'-phosphoselenate + 2 glutathione in the intracellular. MNXR62674_i (EC 1.8.4.9), no gene assigned.
- glutathione + intracellular S0 <=> S-sulfanylglutathionate(1-) in the intracellular. MNXR23095_i, no gene assigned.
- 2 H(+) + 2 S-sulfanylglutathionate(1-) <=> bisorganyltrisulfane + hydrogen sulfide in the intracellular. MNXR37333_i, no gene assigned.
- a DsrC protein with an intramolecular disulfide bond + hydrogen sulfide <=> [DsrC] persulfide in the intracellular. MNXR37478_i, no gene assigned.
- a DsrEFH complex + [DsrC] persulfide <=> [DsrEFH complex] persulfide + a DsrC sulfur carrier protein in the intracellular. MNXR21810_i, no gene assigned.
- a DsrEFH complex + a perthiol <=> [DsrEFH complex] persulfide + holo-[acyl-carrier protein] in the intracellular. MNXR37480_i, no gene assigned.
- 1-palmitoyl-sn-glycerol 3-phosphate + a palmitoyl-[acp] <=> dipalmitoyl phosphatidate + holo-[acyl-carrier protein] in the intracellular. MNXR38007_i (EC 2.3.1.51), no gene assigned.
- holo-[acyl-carrier protein] + a [glycine-cleavage complex H protein] N6-octanoyl-L-lysine <=> an octanoyl-[acp] + glycine cleavage system lipoyl carrier in the intracellular. MNXR62757_i (EC 2.3.1.181), encoded by MetaCyc_GHA8_2022_MONOMER.
- CO(2) + a 3-oxo-decanoyl-[acp] + holo-[acyl-carrier protein] <=> an octanoyl-[acp] + a malonyl-[acp] in the intracellular. MNXR37882_i (EC 2.3.1.41), no gene assigned.
- H(+) + an octanoyl-[acp] + malonyl-CoA <=> CoA + CO(2) + a 3-oxo-decanoyl-[acp] in the intracellular. MNXR63794_i (EC 2.3.1.41), encoded by MetaCyc_GHA8_1620_MONOMER.
- H(+) + NADPH + a 3-oxo-decanoyl-[acp] <=> NADP(+) + an (R)-3-hydroxydecanoyl-[acp] in the intracellular. MNXR23871_i (EC 1.1.1.100), encoded by MetaCyc_GHA8_1622_MONOMER.
- H2O + a trans-Δ2-decenoyl-[acp] <=> an (R)-3-hydroxydecanoyl-[acp] in the intracellular. MNXR20342_i (EC 4.2.1.59), no gene assigned.
- (S)-2,3,4,5-tetrahydrodipicolinate(2-) + NADP(+) + H2O <=> (4S)-4-hydroxy-2,3,4,5-tetrahydro-(2S)-dipicolinate + NADPH + H(+) in the intracellular. RXN-14014, encoded by MetaCyc_GHA8_1645_MONOMER.
- H(+) + a cis,cis-delta17,29-3-oxo-C48:2-[acp] + NADPH <=> a cis,cis-delta17,29-3-hydroxyC48:2-[acp] + NADP(+) in the intracellular. MNXR64079_i (EC 1.1.1.100), encoded by MetaCyc_GHA8_1622_MONOMER.
- H(+) + a cis-delta11-3-oxo-C30:1-[acp] + NADPH <=> a cis-delta11-3-hydroxyC30:1-[acp] + NADP(+) in the intracellular. MNXR64021_i (EC 1.1.1.100), encoded by MetaCyc_GHA8_1622_MONOMER.
- H(+) + NADPH + a 3-oxo-palmitoyl-[acp] <=> an (R)-3-hydroxypalmitoyl-[acp] + NADP(+) in the intracellular. MNXR23882_i (EC 1.1.1.100), encoded by MetaCyc_GHA8_1622_MONOMER.
- H2O + a trans hexadecenoyl-[acp] <=> an (R)-3-hydroxypalmitoyl-[acp] in the intracellular. MNXR20008_i (EC 4.2.1.59), no gene assigned.
- H(+) + a cis-delta21-3-oxo-C40:1-[acp] + NADPH <=> a cis-delta21-3-hydroxyC40:1-[acp] + NADP(+) in the intracellular. MNXR64043_i (EC 1.1.1.100), encoded by MetaCyc_GHA8_1622_MONOMER.
- H(+) + a cis-delta19-3-oxo-C38:1-[acp] + NADPH <=> a cis-delta19-3-hydroxyC38:1-[acp] + NADP(+) in the intracellular. MNXR64012_i (EC 1.1.1.100), encoded by MetaCyc_GHA8_1622_MONOMER.
- H(+) + a cis,cis-delta13,25-3-oxo-C44:2-[acp] + NADPH <=> a cis,cis-delta13,25-3-hydroxyC44:2-[acp] + NADP(+) in the intracellular. MNXR64031_i (EC 1.1.1.100), encoded by MetaCyc_GHA8_1622_MONOMER.
- H(+) + a 3-oxo-cis-vaccenoyl-[acp] + NADPH <=> a (R)-3-hydroxy-cis-vaccenoyl-[acp] + NADP(+) in the intracellular. MNXR23892_i (EC 1.1.1.100), encoded by MetaCyc_GHA8_1622_MONOMER.
- a (R)-3-hydroxy-cis-vaccenoyl-[acp] <=> a cis-vaccen-2-enoyl-[acp] + H2O in the intracellular. MNXR23893_i (EC 4.2.1.59), no gene assigned.
- H(+) + a cis-vaccen-2-enoyl-[acp] + NADPH <=> a cis-vaccenoyl-[acp] + NADP(+) in the intracellular. MNXR23894_i, no gene assigned.
- H(+) + cis-vaccenate + holo-[acyl-carrier protein] <=> a cis-vaccenoyl-[acp] + H2O in the intracellular. MNXR37890_i (EC 3.1.2.14), no gene assigned.
- H(+) + a 3-oxo-cis-Δ7-tetradecenoyl-[acp] + NADPH <=> a 3R-hydroxy cis Δ7-tetradecenoyl-[acp] + NADP(+) in the intracellular. MNXR20965_i (EC 1.1.1.100), encoded by MetaCyc_GHA8_1622_MONOMER.
- a 3R-hydroxy cis Δ7-tetradecenoyl-[acp] <=> a trans-Δ3-cis-Δ7-tetradecenoyl-[acp] + H2O in the intracellular. MNXR20966_i (EC 4.2.1.59), no gene assigned.
- H(+) + a trans-Δ3-cis-Δ7-tetradecenoyl-[acp] + NADPH <=> a cis-Δ7-tetradecenoyl-[acp] + NADP(+) in the intracellular. MNXR20967_i (EC 1.3.1.10), no gene assigned.
- a 3-oxo-cis-Δ9-hexadecenoyl-[acp] + CO(2) + holo-[acyl-carrier protein] <=> a cis-Δ7-tetradecenoyl-[acp] + a malonyl-[acp] in the intracellular. MNXR37316_i (EC 2.3.1.41), encoded by MetaCyc_GHA8_1620_MONOMER.
- CO(2) + a 3-oxo-hexanoyl-[acp] + holo-[acyl-carrier protein] <=> a butyryl-[acp] + a malonyl-[acp] in the intracellular. MNXR37880_i (EC 2.3.1.41), encoded by MetaCyc_GHA8_1620_MONOMER.
- H(+) + a butyryl-[acp] + malonyl-CoA <=> CoA + CO(2) + a 3-oxo-hexanoyl-[acp] in the intracellular. MNXR63792_i (EC 2.3.1.41), encoded by MetaCyc_GHA8_1620_MONOMER.
- H(+) + NADPH + a 3-oxo-hexanoyl-[acp] <=> an (R)-3-hydroxyhexanoyl-[acp] + NADP(+) in the intracellular. MNXR23864_i (EC 1.1.1.100), encoded by MetaCyc_GHA8_1622_MONOMER.
- H2O + a trans hex-2-enoyl-[acp] <=> an (R)-3-hydroxyhexanoyl-[acp] in the intracellular. MNXR23865_i (EC 4.2.1.59), no gene assigned.
- H(+) + a cis,cis-delta11,29-3-oxo-C48:2-[acp] + NADPH <=> a cis,cis-delta11,29-3-hydroxy C48:2-[acp] + NADP(+) in the intracellular. MNXR64085_i (EC 1.1.1.100), encoded by MetaCyc_GHA8_1622_MONOMER.
- H(+) + a cis,cis-delta21,39-3-oxo-C58:2-[acp] + NADPH <=> a cis,cis-delta21,39-3-hydroxyC58:2-[acp] + NADP(+) in the intracellular. MNXR64074_i (EC 1.1.1.100), encoded by MetaCyc_GHA8_1622_MONOMER.
- H(+) + a cis,cis-delta7,19-3-oxo-C38:2-[acp] + NADPH <=> a cis,cis-delta7,19-3-hydroxyC38:2-[acp] + NADP(+) in the intracellular. MNXR64040_i (EC 1.1.1.100), encoded by MetaCyc_GHA8_1622_MONOMER.
- H(+) + a 3-oxo-pimelyl-[acp] methyl ester + NADPH <=> a 3R-hydroxypimelyl-[acp] methyl ester + NADP(+) in the intracellular. MNXR21510_i (EC 1.1.1.100), encoded by MetaCyc_GHA8_1622_MONOMER.
- H(+) + a cis,cis-delta19,31-3-oxo-C50:2-[acp] + NADPH <=> a cis,cis-delta19,31-3-hydroxyC50:2-[acp] + NADP(+) in the intracellular. MNXR64091_i (EC 1.1.1.100), encoded by MetaCyc_GHA8_1622_MONOMER.
- NADPH + a 3-oxo-behenoyl-[acp] <=> NADP(+) + a (R)-3-hydroxybehenoyl-[acp] in the intracellular. MNXR24442_i (EC 1.1.1.100), encoded by MetaCyc_GHA8_1622_MONOMER.
- H2O + a trans-docos-2-enoyl-[acp] <=> a (R)-3-hydroxybehenoyl-[acp] in the intracellular. MNXR24505_i (EC 4.2.1.-), no gene assigned.
- H(+) + a cis,cis-delta5,23-3-oxo-C42:2-[acp] + NADPH <=> a cis,cis-delta5,23-3-hydroxyC42:2-[acp] + NADP(+) in the intracellular. MNXR64024_i (EC 1.1.1.100), encoded by MetaCyc_GHA8_1622_MONOMER.
- H(+) + a cis,cis-delta15,33-3-oxo-C52:2-[acp] + NADPH <=> a cis,cis-delta15,33-3-hydroxy C52:2-[acp] + NADP(+) in the intracellular. MNXR64017_i (EC 1.1.1.100), encoded by MetaCyc_GHA8_1622_MONOMER.
- H(+) + a 3-oxo-stearoyl-[acp] + NADPH <=> a (R)-3-hydroxystearoyl-[acp] + NADP(+) in the intracellular. MNXR23932_i (EC 1.1.1.100), encoded by MetaCyc_GHA8_1622_MONOMER.
- a trans-octadec-2-enoyl-[acp] + H2O <=> a (R)-3-hydroxystearoyl-[acp] in the intracellular. MNXR23933_i (EC 4.2.1.59), no gene assigned.
- H(+) + a cis-delta5-3-oxo-C24:1-[acp] + NADPH <=> a cis-delta5-3-hydroxyC24:1-[acp] + NADP(+) in the intracellular. MNXR64080_i (EC 1.1.1.100), encoded by MetaCyc_GHA8_1622_MONOMER.
- H(+) + a cis,cis-delta7,25-3-oxo-C44:2-[acp] + NADPH <=> a cis,cis-delta7,25-3-hydroxyC44:2-[acp] + NADP(+) in the intracellular. MNXR64056_i (EC 1.1.1.100), encoded by MetaCyc_GHA8_1622_MONOMER.
- H(+) + NADPH + a 3-oxo-docosapentaenoyl [acp] <=> NADP(+) + 3R-hydroxy-docosapentaenoyl [acp] in the intracellular. MNXR62742_i (EC 1.1.1.100), encoded by MetaCyc_GHA8_1622_MONOMER.
- H(+) + a 3-oxo-cis-Δ9-hexadecenoyl-[acp] + NADPH <=> a 3R-hydroxy cis Δ9-hexadecenoyl-[acp] + NADP(+) in the intracellular. MNXR20969_i (EC 1.1.1.100), encoded by MetaCyc_GHA8_1622_MONOMER.
- a 3R-hydroxy cis Δ9-hexadecenoyl-[acp] <=> a trans-Δ3-cis-Δ9-hexadecenoyl-[acp] + H2O in the intracellular. MNXR20970_i (EC 4.2.1.59), no gene assigned.
- H(+) + a trans-Δ3-cis-Δ9-hexadecenoyl-[acp] + NADPH <=> NADP(+) + a palmitoleoyl-[acp] in the intracellular. MNXR20971_i (EC 1.3.1.10), no gene assigned.
- H2O + a palmitoleoyl-[acp] <=> H(+) + holo-[acyl-carrier protein] + palmitoleate in the intracellular. MNXR37888_i (EC 3.1.2.14), no gene assigned.
- intracellular S0 + holo-[acyl-carrier protein] <=> a perthiol + intracellular S0 in the intracellular. MNXR37479_i, no gene assigned.
- H2O + a stearoyl-[acp] <=> H(+) + stearate + holo-[acyl-carrier protein] in the intracellular. MNXR63775_i (EC 3.1.2.14), no gene assigned.
- a palmitoyl-[acp] + a malonyl-[acp] <=> a 3-oxo-stearoyl-[acp] + CO(2) + holo-[acyl-carrier protein] in the intracellular. RXN3O-1803, encoded by MetaCyc_GHA8_1620_MONOMER.
- H(+) + a palmitoyl-[acp] + malonyl-CoA <=> a 3-oxo-stearoyl-[acp] + CoA + CO(2) in the intracellular. MNXR63788_i (EC 2.3.1.41), encoded by MetaCyc_GHA8_1620_MONOMER.
- glycine + a [glycine-cleavage complex H protein] N6-lipoyl-L-lysine <=> a [glycine-cleavage complex H protein] N6-aminomethyldihydrolipoyl-L-lysine + CO(2) in the intracellular. MNXR20389_i (EC 1.4.4.2), no gene assigned.
- a [glycine-cleavage complex H protein] N6-aminomethyldihydrolipoyl-L-lysine + (6S)-5,6,7,8-tetrahydrofolate <=> a [glycine-cleavage complex H protein] N6-dihydrolipoyl-L-lysine + NH4(+) + (6R)-5,10-methylenetetrahydrofolate in the intracellular. MNXR20390_i (EC 2.1.2.10), no gene assigned.
- H(+) + NADH(2-) + a [glycine-cleavage complex H protein] N6-lipoyl-L-lysine <=> a [glycine-cleavage complex H protein] N6-dihydrolipoyl-L-lysine + NAD(+) in the intracellular. MNXR23378_i (EC 1.8.1.4), encoded by MetaCyc_GHA8_2019_MONOMER.
- 3 H(+) + 2 NADH(2-) + L-histidine zwitterion <=> L-histidinol(1+) + H2O + 2 NAD(+) in the intracellular. L-Histidinol:NAD+ oxidoreductase (EC 1.1.1.23), encoded by Calhy_1258 or MetaCyc_GHA8_1301_MONOMER.
- 2 H(+) + NADH(2-) + sirohydrochlorin <=> H(+) + precorrin-2(7-) + NAD(+) in the intracellular. MNXR61936_i (EC 1.3.1.76), encoded by MetaCyc_GHA8_1573_MONOMER.
- S-adenosyl-L-homocysteine + precorrin-2(7-) <=> S-adenosyl-L-methionine + precorrin-1(8-) in the intracellular. MNXR6043_i (EC 2.1.1.107), encoded by MetaCyc_GHA8_1588_MONOMER.
- H(+) + S-adenosyl-L-homocysteine + precorrin-1(8-) <=> S-adenosyl-L-methionine + uroporphyrinogen III(8-) in the intracellular. S-adenosyl-L-methionine:uroporphyrinogen-III C-methyltransferase (EC 2.1.1.107), encoded by MetaCyc_GHA8_1571_MONOMER.
- H(+) + S-adenosyl-L-methionine + cobalt-precorrin-3 <=> S-adenosyl-L-homocysteine + cobalt-precorrin-4 in the intracellular. MNXR37816_i (EC 2.1.1.131), encoded by MetaCyc_GHA8_2511_MONOMER.
- H(+) + S-adenosyl-L-homocysteine + menaquinol-8 <=> S-adenosyl-L-methionine + 2-demethylmenaquinol-8 in the intracellular. MNXR710_i (EC 2.1.1.163), encoded by MetaCyc_GHA8_2484_MONOMER.
- H(+) + N2-methylguanine966 in 16S rRNA + S-adenosyl-L-homocysteine <=> guanine966 in 16S rRNA + S-adenosyl-L-methionine in the intracellular. MNXR57386_i (EC 2.1.1.171), encoded by MetaCyc_GHA8_1007_MONOMER.
- H(+) + S-adenosyl-L-homocysteine + N1-methylguanine9 in tRNA <=> guanine9 in tRNA + S-adenosyl-L-methionine in the intracellular. MNXR57541_i (EC 2.1.1.221), encoded by MetaCyc_GHA8_1805_MONOMER.
- H(+) + S-adenosyl-L-homocysteine + N1-methylguanine37 in tRNA <=> guanine37 in tRNA + S-adenosyl-L-methionine in the intracellular. MNXR57540_i (EC 2.1.1.228), encoded by MetaCyc_GHA8_1805_MONOMER.
- H(+) + S-adenosyl-L-homocysteine + 5'-deoxyadenosine + L-methionine zwitterion + an unsulfurated sulfur acceptor + 2-methylthio-N-6-isopentyl adenosine-37 tRNA <=> 2 S-adenosyl-L-methionine + N-6-isopentyl adenosine-37 tRNA + S-sulfanyl-[acceptor] in the intracellular. MNXR49860_i (EC 2.8.1.-), encoded by MetaCyc_GHA8_1278_MONOMER.
- H(+) + biotin + 2 5'-deoxyadenosine + 2 L-methionine zwitterion + an unsulfurated sulfur acceptor <=> dethiobiotin(1-) + 2 S-adenosyl-L-methionine + S-sulfanyl-[acceptor] in the intracellular. MNXR49040_i (EC 2.8.1.6), encoded by MetaCyc_GHA8_310_MONOMER.
- 2 H(+) + an epoxyqueuosine34 in tRNA + adenine + L-methionine zwitterion <=> a 7-aminomethyl-7-deazaguanosine34 in tRNA + S-adenosyl-L-methionine in the intracellular. MNXR24120_i (EC 2.4.99.17), encoded by MetaCyc_GHA8_2417_MONOMER.
- 7-ammoniomethyl-7-deazaguanine + a guanine34 in tRNA <=> a 7-aminomethyl-7-deazaguanosine34 in tRNA + guanine in the intracellular. MNXR63854_i (EC 2.4.2.29), encoded by MetaCyc_GHA8_2335_MONOMER.
- H2O + guanosine <=> aldehydo-D-ribose + guanine in the intracellular. MNXR24172_i (EC 3.2.2.1), no gene assigned.
- H2O + uridine <=> uracil + aldehydo-D-ribose in the intracellular. MNXR6175_i (EC 3.2.2.3), no gene assigned.
- H2O + adenosine <=> adenine + aldehydo-D-ribose in the intracellular. MNXR20082_i (EC 3.2.2.7), no gene assigned.
- H2O + cytidine <=> aldehydo-D-ribose + cytosine in the intracellular. MNXR5507_i (EC 3.2.2.-), no gene assigned.